Organism: Paenarthrobacter aurescens TC1. Proteins placed by automatic annotation (unreviewed entries).

Sub-pathway: 3,4-dihydroxybenzoate from 3-dehydroquinate
Step 2 of 2: 3-dehydroshikimate dehydratase (EC 4.2.1.118). Genes: AAur_4045 (A1RBV1)
  3-dehydroshikimate = 3,4-dihydroxybenzoate + H2O [RHEA:24848]

Pathway: 3,4-dihydroxybenzoate biosynthesis (aromatic compound metabolism) in Paenarthrobacter aurescens TC1.
